Organism: Clostridium tarantellae. Proteins placed by automatic annotation (unreviewed entries).

Sub-pathway: iminoaspartate from L-aspartate (oxidase route)
Step 1 of 1: L-aspartate oxidase (EC 1.4.3.16). Genes: GBZ86_02320 (A0A6I1MK86)
  L-aspartate + O2 = iminosuccinate + H2O2 [RHEA:25876]

Sub-pathway: nicotinate D-ribonucleotide from nicotinate
Step 1 of 1: nicotinate phosphoribosyltransferase (EC 6.3.4.21). Genes: GBZ86_12720 (A0A6I1MR09)
  5-phospho-alpha-D-ribose 1-diphosphate + nicotinate + ATP + H2O = nicotinate beta-D-ribonucleotide + ADP + phosphate + diphosphate [RHEA:36163]

Sub-pathway: nicotinate D-ribonucleotide from quinolinate
Step 1 of 1: nicotinate-nucleotide diphosphorylase (carboxylating) (EC 2.4.2.19). Genes: nadC (GBZ86_02315, A0A6I1MNW0)
  nicotinate beta-D-ribonucleotide + CO2 + diphosphate = quinolinate + 5-phospho-alpha-D-ribose 1-diphosphate + 2 H(+) [RHEA:12733]

Sub-pathway: deamido-NAD(+) from nicotinate D-ribonucleotide
Step 1 of 1: nicotinate-nucleotide adenylyltransferase (EC 2.7.7.18). Genes: nadD (GBZ86_01675, A0A6I1MJ98)
  nicotinate beta-D-ribonucleotide + ATP + H(+) = deamido-NAD(+) + diphosphate [RHEA:22860]

Sub-pathway: NAD(+) from deamido-NAD(+) (L-Gln route)
Step 1 of 1: NAD(+) synthase (glutamine-hydrolyzing) (EC 6.3.5.1). Genes: nadE (GBZ86_12530, A0A6I1MWM2)
  deamido-NAD(+) + L-glutamine + ATP + H2O = L-glutamate + AMP + diphosphate + NAD(+) + H(+) [RHEA:24384]

Not placed at a step:
Other members. Genes: nadA (GBZ86_02325, A0A6I1MIS7), GBZ86_07395 (A0A6I1MKN2)

Pathway: NAD(+) biosynthesis (cofactor biosynthesis) in Clostridium tarantellae.
